# Glyoxylate and dicarboxylate metabolism - Streptococcus alactolyticus
KEGG pathway sacy00630
Organism: Streptococcus alactolyticus (Prokaryotes > Bacteria > Bacilli > Streptococcus)
The steps and any description are KEGG's general ones. This genome's genes are matched to them by orthology.
Class: Metabolism > Carbohydrate metabolism

[Reactions]
* 2-Phosphoglycolate => Glycolate. 2-Phosphoglycolate + H2O <=> Glycolate + Orthophosphate (R01334, EC 3.1.3.18). Catalysed by phosphoglycolate phosphatase: O6R09_09090.
* Glycine => L-Serine. 5,10-Methylenetetrahydrofolate + Glycine + H2O <=> Tetrahydrofolate + L-Serine (R00945, EC 2.1.2.1). Catalysed by glycine hydroxymethyltransferase: O6R09_04595.
* Glycine => Ammonia. Glycine + Tetrahydrofolate + NAD+ <=> 5,10-Methylenetetrahydrofolate + Ammonia + CO2 + NADH + H+ (R01221, EC 1.4.1.27). Catalysed by dihydrolipoyl dehydrogenase: lpdA (O6R09_03585).
* Acetyl-CoA + Oxaloacetate <=> Citrate. Citrate + CoA <=> Acetyl-CoA + H2O + Oxaloacetate (R00351, EC 2.3.3.1). Catalysed by citrate synthase: O6R09_02995.
* Citrate <=> cis-Aconitate. Citrate <=> cis-Aconitate + H2O (R01325, EC 4.2.1.3). Catalysed by aconitate hydratase: acnA (O6R09_02990).
* cis-Aconitate <=> Isocitrate. Isocitrate <=> cis-Aconitate + H2O (R01900, EC 4.2.1.3). Catalysed by aconitate hydratase: acnA.
* L-Glutamate => L-Glutamine. ATP + L-Glutamate + Ammonia <=> ADP + Orthophosphate + L-Glutamine (R00253, EC 6.3.1.2). Catalysed by glutamine synthetase: glnA (O6R09_08120).
* D-Glycerate => 2-Phospho-D-glycerate. D-Glycerate + ATP <=> 2-Phospho-D-glycerate + ADP (R08572, EC 2.7.1.165). Catalysed by glycerate 2-kinase: O6R09_06170.
